# Protein homeostasis > proteolysis > serine peptidase activities > Rhomboid-type protease activities > Rhomboid-type serine peptidase *(RBL1/2/3)

Organism: Solanum tuberosum
Source: MapMan bin assignment (Mercator4 v7, UniTato)

Genes assigned to this bin (6):
Soltu.DM.06G004070, Soltu.DM.03G017070, Soltu.DM.11G010740, Soltu.DM.09G002090, Soltu.DM.08G027150, Soltu.DM.06G013030

Identifier: 19.3.2.6.1
Parent bin: Protein homeostasis > proteolysis > serine peptidase activities > Rhomboid-type protease activities
